Organism: Tarenaya hassleriana
Source: MapMan bin assignment (PLAZA 5.0)

Phospholipid transverse translocation (19):
THA.LOC104808137, THA.LOC104810358, THA.LOC104806647, THA.LOC104813953, THA.LOC104819727, THA.LOC104825334, THA.LOC104816993, THA.LOC104812384, THA.LOC104812235, THA.LOC104826038, THA.LOC104815357, THA.LOC104815635, THA.LOC104824042, THA.LOC104805237, THA.LOC104812867, THA.LOC104821975, THA.LOC104816484, THA.LOC104823670, THA.LOC104810274

TGD importer complex (3):
THA.LOC104817851, THA.LOC104827705, THA.LOC104821984

Cofactor (1):
THA.LOC104818928

Cofactor (1):
THA.LOC104812585

Long-chain acyl-CoA synthetase (2):
THA.LOC104800195, THA.LOC104808839

MapMan bin: Lipid metabolism > lipid trafficking > endoplasmic reticulum-plastid lipid transfer
Identifier: 5.8.2
Parent bin: Lipid metabolism > lipid trafficking
Child terms with annotated genes: Lipid metabolism > lipid trafficking > endoplasmic reticulum-plastid lipid transfer > phospholipid transverse translocation (19); Lipid metabolism > lipid trafficking > endoplasmic reticulum-plastid lipid transfer > TGD lipid importer complex (3); Lipid metabolism > lipid trafficking > endoplasmic reticulum-plastid lipid transfer > lipid trafficking cofactor (TGD4) (1); Lipid metabolism > lipid trafficking > endoplasmic reticulum-plastid lipid transfer > lipid trafficking cofactor (TGD5) (1); Lipid metabolism > lipid trafficking > endoplasmic reticulum-plastid lipid transfer > long-chain acyl-CoA synthetase (LACS9) (2)
